Organism: Cenchrus purpureus
Source: MapMan bin assignment (PLAZA 5.0)

Component MAG2 (4):
GWHGAORA050018, GWHGAORA025240, GWHGAORA005793, GWHGAORA060734

Component MIP1 (1):
GWHGAORA001700

Component MIP2 (2):
GWHGAORA039930, GWHGAORA005059

Component MIP3 (3):
GWHGAORA042784, GWHGAORA011396, GWHGAORA065180

MapMan bin: Vesicle trafficking > Golgi-ER retrograde trafficking > vesicle tethering > DSL1 tethering complex
Identifier: 22.2.3.2
Parent bin: Vesicle trafficking > Golgi-ER retrograde trafficking > vesicle tethering
Child terms with annotated genes: Vesicle trafficking > Golgi-ER retrograde trafficking > vesicle tethering > DSL1 tethering complex > component MAG2 (4); Vesicle trafficking > Golgi-ER retrograde trafficking > vesicle tethering > DSL1 tethering complex > component MIP1 (1); Vesicle trafficking > Golgi-ER retrograde trafficking > vesicle tethering > DSL1 tethering complex > component MIP2 (2); Vesicle trafficking > Golgi-ER retrograde trafficking > vesicle tethering > DSL1 tethering complex > component MIP3 (3)
